Pathway: Carotenoid biosynthesis - Thermobifida halotolerans
KEGG pathway thao00906
Organism: Thermobifida halotolerans (Prokaryotes > Bacteria > Actinomycetota > Thermobifida)
Genes are placed on KEGG's reference pathway by orthology. The organism may not use every step.
Class: Metabolism > Metabolism of terpenoids and polyketides

## Lycopene biosynthesis, geranylgeranyl-PP => lycopene (module M00097, complete in this genome)
Step 1: Geranylgeranyl diphosphate => Prephytoene diphosphate. 2 Geranylgeranyl diphosphate <=> Diphosphate + Prephytoene diphosphate (R02065, EC 2.5.1.32). Catalysed by 15-cis-phytoene synthase: NI17_019580.
Step 2: Prephytoene diphosphate => 15-cis-Phytoene. Prephytoene diphosphate <=> Diphosphate + 15-cis-Phytoene (R04218, EC 2.5.1.32). Catalysed by 15-cis-phytoene synthase: NI17_019580.
Step 3: 15-cis-Phytoene => 15,9'-dicis-Phytofluene. Reaction R09653. No gene is listed for this step.
Step 4: 15,9'-dicis-Phytofluene => 9,15,9'-tricis-zeta-Carotene. Reaction R09654. No gene is listed for this step.
Step 5: 9,15,9'-tricis-zeta-Carotene => 9,9'-dicis-zeta-Carotene. Reaction R09655. No gene is listed for this step.
Step 6: 9,9'-dicis-zeta-Carotene => 7,9,9'-tricis-Neurosporene. Reaction R09656. No gene is listed for this step.
Step 7: 7,9,9'-tricis-Neurosporene => 7,9,7',9'-tetracis-Lycopene. Reaction R09658. No gene is listed for this step.
Step 8: 7,9,7',9'-tetracis-Lycopene => Lycopene. Reaction R07512. No gene is listed for this step.
Step 9: From the product of step 2: 15-cis-Phytoene => all-trans-Phytofluene. 15-cis-Phytoene + Acceptor <=> all-trans-Phytofluene + Reduced acceptor (R09692, EC 1.3.99.28, 1.3.99.29, 1.3.99.31). Catalysed by phytoene desaturase: crtI (NI17_019575).
Step 10: all-trans-Phytofluene => all-trans-zeta-Carotene. all-trans-Phytofluene + Acceptor <=> all-trans-zeta-Carotene + Reduced acceptor (R04787, EC 1.3.99.28, 1.3.99.29, 1.3.99.31). Catalysed by phytoene desaturase: crtI.
Step 11: all-trans-zeta-Carotene => all-trans-Neurosporene. all-trans-zeta-Carotene + Reduced acceptor + Oxygen <=> all-trans-Neurosporene + 2 H2O + Acceptor (R04798, EC 1.3.99.26, 1.3.99.28, 1.3.99.31). Catalysed by phytoene desaturase: crtI.
Step 12: all-trans-Neurosporene => Lycopene. all-trans-Neurosporene + Reduced acceptor + Oxygen <=> Lycopene + Acceptor + 2 H2O (R04800, EC 1.3.99.26, 1.3.99.31). Catalysed by phytoene desaturase: crtI.

## Zeaxanthin biosynthesis, lycopene => beta-carotene => zeaxanthin (module M01045, partly present)
Step 1: Lycopene <=> gamma-Carotene (R05341, EC 5.5.1.19). Catalysed by lycopene beta-cyclase: NI17_019670.
Step 2: gamma-Carotene <=> beta-Carotene (R03824, EC 5.5.1.19). Catalysed by lycopene beta-cyclase: NI17_019670.
Step 3: beta-Carotene => beta-Cryptoxanthin. Reaction R07558. No gene is listed for this step.
Step 4: beta-Cryptoxanthin => Zeaxanthin. Reaction R07559. No gene is listed for this step.

## Further reactions
* delta-Carotene <=> alpha-Carotene (R06962, EC 5.5.1.19). Catalysed by lycopene beta-cyclase: NI17_019670.
* Prephytoene diphosphate => 15-cis-Phytoene. Prephytoene diphosphate <=> all-trans-Phytoene + Diphosphate (R07270, EC 2.5.1.32). Catalysed by 15-cis-phytoene synthase: NI17_019580.
* all-trans-Neurosporene <=> beta-Zeacarotene (R04801, EC 5.5.1.19). Catalysed by lycopene beta-cyclase: NI17_019670.
* beta-Zeacarotene <=> 7,8-Dihydro-beta-carotene (R07856, EC 5.5.1.19). Catalysed by lycopene beta-cyclase: NI17_019670.
* gamma-Carotene => Chlorobactene. gamma-Carotene + 2 Acceptor <=> Chlorobactene + 2 Reduced acceptor (R07541, EC 1.3.99.39). Catalysed by carotenoid phi-ring synthase / carotenoid chi-ring synthase: NI17_019680.
* beta-Carotene => beta-Isorenieratene. beta-Carotene + 2 Acceptor <=> beta-Isorenieratene + 2 Reduced acceptor (R07857, EC 1.3.99.39). Catalysed by carotenoid phi-ring synthase / carotenoid chi-ring synthase: NI17_019680.
* beta-Isorenieratene => Isorenieratene. beta-Isorenieratene + 2 Acceptor <=> Isorenieratene + 2 Reduced acceptor (R07858, EC 1.3.99.39). Catalysed by carotenoid phi-ring synthase / carotenoid chi-ring synthase: NI17_019680.

## Modules complete in this genome
* Lycopene biosynthesis, geranylgeranyl-PP => lycopene (M00097)
